# Cytoskeleton organisation > actin and tubulin folding > post-CCT Tubulin folding pathway > TFC tubulin folding cofactors > cofactor (TFC-E)

Organism: Lolium perenne
Source: MapMan bin assignment (PLAZA 5.0)

Genes assigned to this bin (1):
- V3.Lp_chr1_0G182

Identifier: 20.3.3.1.5
Parent bin: Cytoskeleton organisation > actin and tubulin folding > post-CCT Tubulin folding pathway > TFC tubulin folding cofactors
